Phosphatidylcholine biosynthesis in Haplochromis burtoni

Class: Phospholipid metabolism. Proteins placed by automatic annotation (unreviewed entries).

Sub-pathway: phosphatidylcholine from phosphocholine
Step 1 of 2: choline-phosphate cytidylyltransferase (EC 2.7.7.15). Genes: ENSHBUG00000015337.1 (A0A3Q2VPB7), ENSHBUG00000021582.1 (A0A3Q2W2C0), ENSHBUG00000021299.1 (A0A3Q2X5F4)
  phosphocholine + CTP + H(+) = CDP-choline + diphosphate [RHEA:18997]

Not placed at a step:
Member: phosphatidylethanolamine N-methyltransferase (EC 2.1.1.17); phosphatidyl-N-methylethanolamine N-methyltransferase (EC 2.1.1.71). Genes: PEMT (A0A3Q2WY38)
  a 1,2-diacyl-sn-glycero-3-phosphoethanolamine + S-adenosyl-L-methionine = a 1,2-diacyl-sn-glycero-3-phospho-N-methylethanolamine + S-adenosyl-L-homocysteine + H(+) [RHEA:11164]
  a 1,2-diacyl-sn-glycero-3-phospho-N,N-dimethylethanolamine + S-adenosyl-L-methionine = a 1,2-diacyl-sn-glycero-3-phosphocholine + S-adenosyl-L-homocysteine + H(+) [RHEA:32739]
  a 1,2-diacyl-sn-glycero-3-phospho-N-methylethanolamine + S-adenosyl-L-methionine = a 1,2-diacyl-sn-glycero-3-phospho-N,N-dimethylethanolamine + S-adenosyl-L-homocysteine + H(+) [RHEA:32735]
Member: phosphatidylethanolamine N-methyltransferase (EC 2.1.1.17); phosphatidyl-N-methylethanolamine N-methyltransferase (EC 2.1.1.71). Genes: PEMT (A0A3Q2VTJ8)
  a 1,2-diacyl-sn-glycero-3-phosphoethanolamine + S-adenosyl-L-methionine = a 1,2-diacyl-sn-glycero-3-phospho-N-methylethanolamine + S-adenosyl-L-homocysteine + H(+) [RHEA:11164]
  a 1,2-diacyl-sn-glycero-3-phospho-N,N-dimethylethanolamine + S-adenosyl-L-methionine = a 1,2-diacyl-sn-glycero-3-phosphocholine + S-adenosyl-L-homocysteine + H(+) [RHEA:32739]
  a 1,2-diacyl-sn-glycero-3-phospho-N-methylethanolamine + S-adenosyl-L-methionine = a 1,2-diacyl-sn-glycero-3-phospho-N,N-dimethylethanolamine + S-adenosyl-L-homocysteine + H(+) [RHEA:32735]
  1,2-di-(9Z,12Z-octadecadienoyl)-sn-glycero-3-phosphoethanolamine + S-adenosyl-L-methionine = 1,2-di-(9Z,12Z-octadecadienoyl)-sn-glycero-3-phospho-N-methylethanolamine + S-adenosyl-L-homocysteine + H(+) [RHEA:70739]
  1,2-di-(9Z-octadecenoyl)-sn-glycero-3-phosphoethanolamine + S-adenosyl-L-methionine = 1,2-di-(9Z-octadecenoyl)-sn-glycero-3-phospho-N-methylethanolamine + S-adenosyl-L-homocysteine + H(+) [RHEA:70619]
  1,2-di-(9Z,12Z-octadecadienoyl)-sn-glycero-3-phospho-N-methylethanolamine + S-adenosyl-L-methionine = 1,2-di-(9Z,12Z-octadecadienoyl)-sn-glycero-3-phospho-N,N-dimethylethanolamine + S-adenosyl-L-homocysteine + H(+) [RHEA:70743]
  1-hexadecanoyl-2-(4Z,7Z,10Z,13Z,16Z,19Z-docosahexaenoyl)-sn-glycero-3-phospho-N-methylethanolamine + S-adenosyl-L-methionine = 1-hexadecanoyl-2-(4Z,7Z,10Z,13Z,16Z,19Z-docosahexaenoyl)-sn-glycero-3-phospho-N,N-dimethylethanolamine + S-adenosyl-L-homocysteine + H(+) [RHEA:70767]
  1,2-di-(9Z,12Z-octadecadienoyl)-sn-glycero-3-phospho-N,N-dimethylethanolamine + S-adenosyl-L-methionine = 1,2-di-(9Z,12Z-octadecadienoyl)-sn-glycero-3-phosphocholine + S-adenosyl-L-homocysteine + H(+) [RHEA:70747]
  1,2-di-(9Z-octadecenoyl)-sn-glycero-3-phospho-N-methylethanolamine + S-adenosyl-L-methionine = 1,2-di-(9Z-octadecenoyl)-sn-glycero-3-phospho-N,N-dimethylethanolamine + S-adenosyl-L-homocysteine + H(+) [RHEA:46112]
  1-hexadecanoyl-2-(4Z,7Z,10Z,13Z,16Z,19Z-docosahexaenoyl)-sn-glycero-3-phosphoethanolamine + S-adenosyl-L-methionine = 1-hexadecanoyl-2-(4Z,7Z,10Z,13Z,16Z,19Z-docosahexaenoyl)-sn-glycero-3-phospho-N-methylethanolamine + S-adenosyl-L-homocysteine + H(+) [RHEA:70763]
  1,2-di-(9Z,12Z,15Z-octadecatrienoyl)-sn-glycero-3-phosphoethanolamine + S-adenosyl-L-methionine = 1,2-di-(9Z,12Z,15Z-octadecatrienoyl)-sn-glycero-3-phospho-N-methylethanolamine + S-adenosyl-L-homocysteine + H(+) [RHEA:70751]
  1,2-di-(9Z,12Z,15Z-octadecatrienoyl)-sn-glycero-3-phospho-N-methylethanolamine + S-adenosyl-L-methionine = 1,2-di-(9Z,12Z,15Z-octadecatrienoyl)-sn-glycero-3-phospho-N,N-dimethylethanolamine + S-adenosyl-L-homocysteine + H(+) [RHEA:70755]
  1,2-di-(9Z-octadecenoyl)-sn-glycero-3-phospho-N,N-dimethylethanolamine + S-adenosyl-L-methionine = 1,2-di-(9Z-octadecenoyl)-sn-glycero-3-phosphocholine + S-adenosyl-L-homocysteine + H(+) [RHEA:70623]
  1-hexadecanoyl-2-(4Z,7Z,10Z,13Z,16Z,19Z-docosahexaenoyl)-sn-glycero-3-phospho-N,N-dimethylethanolamine + S-adenosyl-L-methionine = 1-hexadecanoyl-2-(4Z,7Z,10Z,13Z,16Z,19Z-docosahexaenoyl)-sn-glycero-3-phosphocholine + S-adenosyl-L-homocysteine + H(+) [RHEA:70771]
  1,2-di-(9Z,12Z,15Z-octadecatrienoyl)-sn-glycero-3-phospho-N,N-dimethylethanolamine + S-adenosyl-L-methionine = 1,2-di-(9Z,12Z,15Z-octadecatrienoyl)-sn-glycero-3-phosphocholine + S-adenosyl-L-homocysteine + H(+) [RHEA:70759]
